Organism: Digitaria exilis
Source: MapMan bin assignment (PLAZA 5.0)

Genes assigned to this bin (2):
- Dexi9B01G0047650
- Dexi9A01G0048250

MapMan bin: RNA processing > RNA surveillance > exosome complex > associated co-factor activities > exoribonuclease (Dis3/RRP44)
Identifier: 16.4.1.2.2
Parent bin: RNA processing > RNA surveillance > exosome complex > associated co-factor activities
